# Other glycan degradation - Xylanimonas protaetiae
KEGG pathway xya00511
Organism: Xylanimonas protaetiae (Prokaryotes > Bacteria > Actinomycetota > Xylanimonas)
Projected from a reference pathway through KEGG orthologs, so not all of it need apply to this organism.
Class: Metabolism > Glycan biosynthesis and metabolism

[Genes]
- ET471_02560: beta-N-acetylhexosaminidase [K12373; EC 3.2.1.52]
- ET471_12610: alpha-mannosidase [K01191; EC 3.2.1.24]
- ET471_17775: alpha-mannosidase [K01191; EC 3.2.1.24]
- ET471_06850: glycoside hydrolase family 2 protein [K01192; EC 3.2.1.25]
- ET471_17735: hypothetical protein [K01192; EC 3.2.1.25]
